Organism: Mus musculus (translated from human by orthology)

Regulation collected from pathway and interaction resources:
- Binding partners, no direction known: Cyth1 [HPRD, Lit-BM-17; PMID 10092663]

Target: Arfrp1
Identifier: Q8BXL7
Protein name: ADP-ribosylation factor-related protein 1